Homology Directed Repair

Organism: Plasmodium falciparum
Source: Reactome R-PFA-5693538; GO: double-strand break repair via homologous recombination (GO:0000724)

Inferred computationally, by protein orthology, from the curated human pathway; names of forms and residue numbers follow that pathway's proteins.

Parent pathway: DNA Double-Strand Break Repair
Child pathways:
- HDR through Homologous Recombination (HRR) or Single Strand Annealing (SSA)

References, PMID: 11376695, 12427531, 20965415, 11242102

Genes (sub-pathways included) (4): PF3D7_0419300, PF3D7_1107400, PF3D7_1204200, PF3D7_1315100